MapMan bin: Protein homeostasis > ubiquitin-proteasome system > ubiquitin-fold protein conjugation > SUMO conjugation (sumoylation) > SUMO chain-forming-ligase E4 enzyme (PIAL)
Species: Chenopodium quinoa
Database: MapMan bin assignment (MapMan store resource 546)
Identifier: 19.2.2.2.5
Parent bin: Protein homeostasis > ubiquitin-proteasome system > ubiquitin-fold protein conjugation > SUMO conjugation (sumoylation)

Genes assigned to this bin (2):
- aur62010758-ra
- aur62019759-ra
